A KEGG organism pathway
Organism: Comamonas thiooxydans (Prokaryotes > Bacteria > Betaproteobacteria > Comamonas)
The steps and any description are KEGG's general ones. This genome's genes are matched to them by orthology.

## Reaction sequence 1
1. 3-Phospho-D-glycerate => 3-Phosphonooxypyruvate. 3-Phospho-D-glycerate + NAD+ <=> 3-Phosphonooxypyruvate + NADH + H+ (R01513, EC 1.1.1.95). Catalysed by D-3-phosphoglycerate dehydrogenase / 2-oxoglutarate reductase: CtCNB1_0270, CtCNB1_2857.
2. 3-Phosphonooxypyruvate => O-Phospho-L-serine. O-Phospho-L-serine + 2-Oxoglutarate <=> 3-Phosphonooxypyruvate + L-Glutamate (R04173, EC 2.6.1.52). Catalysed by phosphoserine aminotransferase: CtCNB1_1430.
3. O-Phospho-L-serine => L-Serine. O-Phospho-L-serine + H2O <=> L-Serine + Orthophosphate (R00582, EC 3.1.3.3). Catalysed by phosphoserine phosphatase: CtCNB1_1965.

## Reaction sequence 2 (genes listed for only part of it)
1. Glycine => L-Serine. 5,10-Methylenetetrahydrofolate + Glycine + H2O <=> Tetrahydrofolate + L-Serine (R00945, EC 2.1.2.1). Catalysed by glycine hydroxymethyltransferase: CtCNB1_3240.
2. L-Serine => Hydroxypyruvate. Reaction R00588. No gene is listed for this step.
3. Hydroxypyruvate => D-Glycerate. Reaction R01388. No gene is listed for this step.
4. D-Glycerate => 2-Phospho-D-glycerate. D-Glycerate + ATP <=> 2-Phospho-D-glycerate + ADP (R08572, EC 2.7.1.165). Catalysed by glycerate 2-kinase: CtCNB1_3712.
5. 2-Phospho-D-glycerate <=> Phosphoenolpyruvate. 2-Phospho-D-glycerate <=> Phosphoenolpyruvate + H2O (R00658, EC 4.2.1.11). Catalysed by enolase 1/2/3: CtCNB1_1128.
6. Phosphoenolpyruvate => Oxaloacetate. Orthophosphate + Oxaloacetate <=> H2O + Phosphoenolpyruvate + CO2 (R00345, EC 4.1.1.31). Catalysed by phosphoenolpyruvate carboxylase: CtCNB1_3531.
7. Oxaloacetate => (S)-Malate. (S)-Malate + NAD+ <=> Oxaloacetate + NADH + H+ (R00342, EC 1.1.1.37). Catalysed by malate dehydrogenase: CtCNB1_3388.
8. (S)-Malate => L-Malyl-CoA. Reaction R01256. No gene is listed for this step.
9. L-Malyl-CoA => Glyoxylate. Reaction R00473. No gene is listed for this step.
10. Glyoxylate => Glycine. Reaction R00588. No gene is listed for this step.

## Reaction sequence 3 (genes listed for only part of it)
1. Formaldehyde => Glycerone. Reaction R01440. No gene is listed for this step.
2. Glycerone => Glycerone phosphate. Reaction R01011. No gene is listed for this step.
3. Glycerone phosphate <=> D-Fructose 1,6-bisphosphate. D-Fructose 1,6-bisphosphate <=> Glycerone phosphate + D-Glyceraldehyde 3-phosphate (R01068, EC 4.1.2.13). Catalysed by fructose-bisphosphate aldolase, class II: CtCNB1_4620.
4. D-Fructose 1,6-bisphosphate => D-Fructose 6-phosphate. D-Fructose 1,6-bisphosphate + H2O <=> D-Fructose 6-phosphate + Orthophosphate (R00762, EC 3.1.3.11). Catalysed by fructose-1,6-bisphosphatase I: CtCNB1_2987.

## Further reactions
* Acetate <=> Acetyl phosphate. ATP + Acetate <=> ADP + Acetyl phosphate (R00315, EC 2.7.2.1). Catalysed by acetate kinase: CtCNB1_3188.
* Acetyl phosphate <=> Acetyl-CoA. Acetyl-CoA + Orthophosphate <=> CoA + Acetyl phosphate (R00230, EC 2.3.1.8). Catalysed by phosphate acetyltransferase: CtCNB1_3189.
* Acetate <=> Acetyl-CoA. ATP + Acetate + CoA <=> AMP + Diphosphate + Acetyl-CoA (R00235, EC 6.2.1.1). Catalysed by acetyl-CoA synthetase: CtCNB1_1397.
* (2R)-3-Sulfolactate => 3-Sulfopyruvate. (2R)-3-Sulfolactate + NAD+ <=> 3-Sulfopyruvate + NADH + H+ (R07136, EC 1.1.1.37). Catalysed by malate dehydrogenase: CtCNB1_3388.
* D-Fructose 6-phosphate => D-Fructose 1,6-bisphosphate. ATP + D-Fructose 6-phosphate <=> ADP + D-Fructose 1,6-bisphosphate (R00756, EC 2.7.1.11). Catalysed by ATP-dependent phosphofructokinase / diphosphate-dependent phosphofructokinase: CtCNB1_0988.
* L-Serine => 5,10-Methylenetetrahydromethanopterin. L-Serine + 5,6,7,8-Tetrahydromethanopterin <=> 5,10-Methylenetetrahydromethanopterin + Glycine + H2O (R09099, EC 2.1.2.1). Catalysed by glycine hydroxymethyltransferase: CtCNB1_3240.
* 2-Phospho-D-glycerate <=> 3-Phospho-D-glycerate (R01518, EC 5.4.2.11). Catalysed by 2,3-bisphosphoglycerate-dependent phosphoglycerate mutase: CtCNB1_3889; 2,3-bisphosphoglycerate-dependent phosphoglycerate mutase: CtCNB1_4276.
* Formate => CO2. Formate + NAD+ <=> H+ + CO2 + NADH (R00519, EC 1.17.1.9). Catalysed by formate dehydrogenase major subunit: CtCNB1_2129, CtCNB1_2130, CtCNB1_3843; formate dehydrogenase iron-sulfur subunit: CtCNB1_2128, CtCNB1_3844; formate dehydrogenase subunit delta: CtCNB1_3842; formate dehydrogenase subunit gamma: CtCNB1_2127.
* Pyruvate => Phosphoenolpyruvate. ATP + Pyruvate + H2O <=> AMP + Phosphoenolpyruvate + Orthophosphate (R00199, EC 2.7.9.2). Catalysed by pyruvate, water dikinase: CtCNB1_1187.
* S-(Hydroxymethyl)glutathione => S-Formylglutathione. S-(Hydroxymethyl)glutathione + NAD+ <=> S-Formylglutathione + NADH + H+ (R06983, EC 1.1.1.284). Catalysed by S-(hydroxymethyl)glutathione dehydrogenase / alcohol dehydrogenase: CtCNB1_3405.
* S-Formylglutathione => Formate. S-Formylglutathione + H2O <=> Formate + Glutathione (R00527, EC 3.1.2.12). Catalysed by S-formylglutathione hydrolase: CtCNB1_3406.

The pathway described above: Methane metabolism - Comamonas thiooxydans
KEGG pathway ctt00680
Class: Metabolism > Energy metabolism

Methane is metabolized principally by methanotrophs and methanogens in the global carbon cycle. Methanotrophs consume methane as the only source of carbon, while methanogens produce methane as a metabolic byproduct. Methylotrophs, which are microorganisms that can obtain energy for growth by oxidizing one-carbon compounds, such as methanol and methane, are situated between methanotrophs and methanogens. Methanogens can obtain energy for growth by converting a limited number of substrates to methane under anaerobic conditions. Three types of methanogenic pathways are known: CO2 to methane, methanol to methane, and acetate to methane. Methanogens use 2-mercaptoethanesulfonate (CoM; coenzyme M) as the terminal methyl carrier in methanogenesis and have four enzymes for CoM biosynthesis. Coenzyme B-Coenzyme M heterodisulfide reductase (Hdr), requiring for the final reaction steps of methanogenic pathway, is divided into two types: cytoplasmic HdrABC in most methanogens and membrane-bound HdrED in Methanosarcina species. In methanotrophs and methyltrophs methane is oxidized to form formaldehyde, which is at the diverging point for further oxidation to CO2 for energy source and assimilation for biosynthesis. There are three pathways that convert formaldehyde to C2 or C3 compounds: serine pathway, ribulose monophosphate pathway, and xylulose monophosphate pathway. The first two pathways are found in prokaryotes and the third is found in yeast. As a special case of methylotrophs, various amines can be used as carbon sources in trimethylamine metabolism.

## Modules complete in this genome
* Serine biosynthesis, glycerate-3P => serine (M00020)
